Sphingolipid metabolism in Muribaculaceae bacterium sp4 (metagenomic species pangenome msp_1546)
Subsystem of Gut microbiome atlas model msp_1546, a genome-scale metabolic model of Muribaculaceae bacterium sp4 (metagenomic species pangenome msp_1546). It holds 6 reactions.
The model file names no subsystems; reactions are grouped by the subsystem or pathway that their identifiers have in BiGG, VMH, KEGG or MetaCyc, so a group may be only a fragment of its pathway.

reaction | equation | compartment | EC | gene rule | PMID
rxn02409: beta-D-Galactosyl-1,4-beta-D-glucosylceramide galactohydrolase | H2O + LacCer → beta D-Galactose + Glucocerebroside | cytosol | 3.2.1.23 | - | -
rxn01089: D-Glucosyl-N-acylsphingosine glucohydrolase | H2O + Glucocerebroside → D-Glucose + Ceramide | cytosol | 3.2.1.45 | - | -
rxn02821: Acylneuraminyl hydrolase | H2O + GM4 → Neu5Ac + Cerebroside | cytosol | 3.2.1.18 | - | -
rxn06798: Sulfatide sulfohydrolase | H2O + Sulfatide → Sulfate + H+ + Cerebroside | cytosol | 3.1.6.1, 3.1.6.8 | - | -
rxn11567: beta-D-Galactosyl-1,4-beta-D-glucosylceramide galactohydrolase | H2O + LacCer → Galactose + Glucocerebroside | cytosol | 3.2.1.23 | - | -
rxn11587: Digalactosylceramide galactohydrolase | H2O + Digalactosylceramide → Galactose + Cerebroside | cytosol | 3.2.1.22 | - | -